L-histidine degradation into L-glutamate in Vitreimonas silvestris

Class: Amino-acid degradation. Proteins placed by automatic annotation (unreviewed entries).

Sub-pathway: N-formimidoyl-L-glutamate from L-histidine
Step 2 of 3: urocanate hydratase (EC 4.2.1.49). Genes: hutU (DSM104635_03560, A0A6I6MPR4)
  4-imidazolone-5-propanoate = trans-urocanate + H2O [RHEA:13101]
Step 3 of 3: imidazolonepropionase (EC 3.5.2.7). Genes: hutI (DSM104635_03561, A0A6I6MN10)
  4-imidazolone-5-propanoate + H2O = N-formimidoyl-L-glutamate [RHEA:23660]
